Chitinophaga sp. MM2321

Carbohydrate-active enzymes of this genome, by CAZy family (locus or protein name [GenBank protein]).
Taxonomy ID: 3137178
Lineage: cellular organisms; Bacteria; Pseudomonadati; FCB group; Bacteroidota/Chlorobiota group; Bacteroidota; Chitinophagia; Chitinophagales; Chitinophagaceae; Chitinophaga; unclassified Chitinophaga
Glycoside Hydrolases (GH) in 150 proteins; GlycosylTransferases (GT) in 52 proteins; Polysaccharide Lyases (PL) in 10 proteins; Carbohydrate Esterases (CE) in 17 proteins; Carbohydrate-Binding Modules (CBM) in 15 proteins

GH1
  MMC2321_03839 (Bgla_2) [CAL1520084.1]
GH2
  MMC2321_01582 (CsxA) [CAL1517845.1]
  MMC2321_03510 (Lacz_4) [CAL1519758.1]
  MMC2321_00496 (Lacz_1) [CAL1516773.1]
  MMC2321_03087 [CAL1519340.1]
  MMC2321_01259 (Lacz_2) [CAL1517523.1]
  MMC2321_02777 (Lacz_3) [CAL1519032.1]
  MMC2321_01674 [CAL1517936.1]
  MMC2321_00241 [CAL1516518.1]
  MMC2321_01727 [CAL1517987.1]
  MMC2321_03531 (Lacz_5) [CAL1519779.1]
  MMC2321_03201 [CAL1519452.1]
GH3
  MMC2321_04804 (YfeW) [CAL1521014.1]
GH5
  MMC2321_04208 [CAL1520443.1]
  MMC2321_02557 [CAL1518812.1]
  MMC2321_00491 [CAL1516768.1]
  MMC2321_03518 [CAL1519766.1]
GH9
  MMC2321_02491 [CAL1518746.1]
GH9+CEnc
  MMC2321_00925 [CAL1517194.1]
GH13
  MMC2321_02234 [CAL1518491.1]
GH15
  MMC2321_02020 [CAL1518277.1]
GH16
  MMC2321_00440 [CAL1516717.1]
  MMC2321_02267 (Bgla_1) [CAL1518524.1]
GH20
  MMC2321_02248 [CAL1518505.1]
  MMC2321_03123 [CAL1519376.1]
  MMC2321_03390 (Exoi_3) [CAL1519639.1]
  MMC2321_02586 [CAL1518841.1]
  MMC2321_03162 (Exoi_2) (fragment) [CAL1519414.1]
  MMC2321_01874 [CAL1518134.1]
  MMC2321_01608 (Exoi_1) [CAL1517871.1]
  MMC2321_02587 [CAL1518842.1]
  MMC2321_03183 [CAL1519435.1]
  MMC2321_02667 [CAL1518922.1]
  MMC2321_05339 [CAL1521545.1]
  MMC2321_01628 [CAL1517891.1]
  MMC2321_03569 [CAL1519817.1]
  MMC2321_00637 [CAL1516908.1]
  MMC2321_04199 (ChB) [CAL1520434.1]
GH23
  MMC2321_04307 [CAL1520521.1]
  MMC2321_00819 [CAL1517088.1]
GH25
  MMC2321_04848 (AcM) [CAL1521058.1]
GH26
  MMC2321_00901 (Mana_1) [CAL1517170.1]
  MMC2321_02561 [CAL1518816.1]
GH27
  MMC2321_00550 (Agaa_1) [CAL1516826.1]
GH28
  MMC2321_00499 [CAL1516776.1]
  MMC2321_00532 [CAL1516809.1]
  MMC2321_02593 [CAL1518848.1]
GH29
  MMC2321_00937 [CAL1517206.1]
  MMC2321_00138 [CAL1516416.1]
  MMC2321_03450 [CAL1519698.1]
  MMC2321_04187 [CAL1520422.1]
  MMC2321_01640 [CAL1517903.1]
  MMC2321_03762 [CAL1520007.1]
  MMC2321_02583 [CAL1518838.1]
  MMC2321_04185 [CAL1520420.1]
  MMC2321_00242 [CAL1516519.1]
  MMC2321_01439 [CAL1517703.1]
  MMC2321_02210 [CAL1518467.1]
  MMC2321_00647 [CAL1516918.1]
GH30
  MMC2321_03606 [CAL1519854.1]
GH31
  MMC2321_04993 [CAL1521201.1]
  MMC2321_01357 [CAL1517621.1]
  MMC2321_04484 (fragment) [CAL1520695.1]
  MMC2321_01270 [CAL1517534.1]
GH32
  MMC2321_00462 (Sacc_1) [CAL1516739.1]
  MMC2321_02517 (Sacc_2) [CAL1518772.1]
GH33
  MMC2321_00965 [CAL1517234.1]
  MMC2321_00457 (Neda_2) [CAL1516734.1]
  MMC2321_00455 (Neda_1) [CAL1516732.1]
  MMC2321_02524 (Neda_3) [CAL1518779.1]
  MMC2321_01485 [CAL1517749.1]
GH35
  MMC2321_01306 (BgA) [CAL1517570.1]
  MMC2321_00549 [CAL1516825.1]
GH36
  MMC2321_02194 (MelA) [CAL1518451.1]
  MMC2321_04182 [CAL1520417.1]
  MMC2321_04883 (Agaa_2) [CAL1521092.1]
GH39
  MMC2321_01493 [CAL1517757.1]
GH43
  MMC2321_01764 (XsA) [CAL1518024.1]
  MMC2321_03532 [CAL1519780.1]
GH43+CBM91
  MMC2321_01649 [CAL1517911.1]
GH65
  MMC2321_02239 (MalP) [CAL1518496.1]
GH73
  MMC2321_04406 [CAL1520618.1]
GH73+CBM50
  MMC2321_00369 [CAL1516646.1]
GH76
  MMC2321_01689 [CAL1517951.1]
  MMC2321_01690 [CAL1517952.1]
GH78
  MMC2321_01481 [CAL1517745.1]
  MMC2321_01479 [CAL1517743.1]
  MMC2321_00028 [CAL1516308.1]
  MMC2321_03552 [CAL1519800.1]
  MMC2321_02535 [CAL1518790.1]
  MMC2321_02787 [CAL1519042.1]
GH88
  MMC2321_00429 [CAL1516706.1]
GH92
  MMC2321_00523 [CAL1516800.1]
  MMC2321_05438 [CAL1521643.1]
  MMC2321_05439 [CAL1521644.1]
  MMC2321_05250 [CAL1521456.1]
  MMC2321_01726 [CAL1517986.1]
  MMC2321_02451 [CAL1518707.1]
  MMC2321_05076 [CAL1521282.1]
GH95
  MMC2321_01457 [CAL1517721.1]
  MMC2321_02575 [CAL1518830.1]
  MMC2321_04183 [CAL1520418.1]
  MMC2321_02209 [CAL1518466.1]
  MMC2321_02709 [CAL1518964.1]
GH97
  MMC2321_01660 (SusB) [CAL1517922.1]
  MMC2321_02581 [CAL1518836.1]
  MMC2321_05342 [CAL1521548.1]
GH105
  MMC2321_00426 [CAL1516703.1]
GH106
  MMC2321_03553 [CAL1519801.1]
GH109
  MMC2321_03874 [CAL1520119.1]
  MMC2321_00646 (Naga_2) [CAL1516917.1]
GH110
  MMC2321_02710 (GlaB) [CAL1518965.1]
GH116
  MMC2321_00904 [CAL1517173.1]
  MMC2321_01507 [CAL1517771.1]
GH120
  MMC2321_01658 [CAL1517920.1]
GH123
  MMC2321_00294 [CAL1516571.1]
  MMC2321_00165 [CAL1516443.1]
  MMC2321_02257 [CAL1518514.1]
GH125
  MMC2321_04573 [CAL1520783.1]
GH130
  MMC2321_02558 [CAL1518813.1]
  MMC2321_03515 [CAL1519763.1]
  MMC2321_05320 [CAL1521526.1]
  MMC2321_02983 [CAL1519236.1]
GH141
  MMC2321_02736 [CAL1518991.1]
GH154
  MMC2321_00430 [CAL1516707.1]
GH158
  MMC2321_03167 [CAL1519419.1]
GH163
  MMC2321_03066 [CAL1519319.1]
  MMC2321_00992 [CAL1517261.1]
GH165
  MMC2321_04538 [CAL1520748.1]
  MMC2321_04531 [CAL1520741.1]
  MMC2321_03125 [CAL1519378.1]
  MMC2321_03126 [CAL1519379.1]
GH171
  MMC2321_03673 [CAL1519918.1]
  MMC2321_02383 [CAL1518639.1]
GH172
  MMC2321_02552 [CAL1518807.1]
  MMC2321_02155 [CAL1518412.1]
GH177
  MMC2321_04830 (Iolg_24) [CAL1521040.1]
  MMC2321_00495 (Iolg_2) [CAL1516772.1]
GHnc
  MMC2321_02364 [CAL1518620.1]
  MMC2321_03119 [CAL1519372.1]
  MMC2321_00949 [CAL1517218.1]
  MMC2321_00468 [CAL1516745.1]
  MMC2321_05296 (fragment) [CAL1521502.1]
  MMC2321_00063 [CAL1516341.1]
GT2
  MMC2321_03806 [CAL1520051.1]
  MMC2321_01376 (RgtE) [CAL1517640.1]
  MMC2321_01405 [CAL1517669.1]
  MMC2321_05133 (KfoC) [CAL1521339.1]
  MMC2321_01407 [CAL1517671.1]
  MMC2321_04608 (ArnC) [CAL1520818.1]
  MMC2321_01831 [CAL1518091.1]
  MMC2321_00854 (Ppm1) [CAL1517123.1]
  MMC2321_01402 [CAL1517666.1]
  MMC2321_03694 [CAL1519939.1]
  MMC2321_04554 (WbnJ) [CAL1520764.1]
  MMC2321_02958 [CAL1519211.1]
  MMC2321_03646 [CAL1519892.1]
  MMC2321_01830 [CAL1518090.1]
GT2+GH26
  MMC2321_03166 [CAL1519418.1]
GT4
  MMC2321_04605 [CAL1520815.1]
  MMC2321_03004 (Msha_2) [CAL1519257.1]
  MMC2321_04551 (WbnH) [CAL1520761.1]
  MMC2321_01833 (EpsD) [CAL1518093.1]
  MMC2321_04559 [CAL1520769.1]
  MMC2321_04662 [CAL1520872.1]
  MMC2321_03008 (EpsF) [CAL1519261.1]
  MMC2321_03002 [CAL1519255.1]
  MMC2321_02982 [CAL1519235.1]
  MMC2321_01838 [CAL1518098.1]
  MMC2321_04552 [CAL1520762.1]
  MMC2321_01375 (Msha_1) [CAL1517639.1]
  MMC2321_03476 (Msha_4) [CAL1519724.1]
  MMC2321_03378 (Msha_3) [CAL1519628.1]
  MMC2321_04436 (BshA) [CAL1520648.1]
GT5
  MMC2321_01813 (Glga_1) (fragment) [CAL1518073.1]
  MMC2321_02985 (Glga_2) [CAL1519238.1]
GT10
  MMC2321_00616 [CAL1516890.1]
GT14
  MMC2321_01835 [CAL1518095.1]
GT19
  MMC2321_00240 (LpxB) [CAL1516517.1]
GT20
  MMC2321_02019 [CAL1518276.1]
GT28
  MMC2321_00299 (MurG) [CAL1516576.1]
GT30
  MMC2321_04164 (WaaA) [CAL1520399.1]
GT51
  MMC2321_04915 (Mtga_1) [CAL1521124.1]
  MMC2321_00595 (MrcA) [CAL1516869.1]
  MMC2321_05425 (Mtga_2) [CAL1521630.1]
GT81
  MMC2321_05254 [CAL1521460.1]
GT116
  MMC2321_01927 (fragment) [CAL1518186.1]
GT119
  MMC2321_00300 (FtsW) [CAL1516577.1]
  MMC2321_05405 (MrdB) [CAL1521610.1]
GT122
  MMC2321_04555 (EpsG) [CAL1520765.1]
GTnc
  MMC2321_00358 [CAL1516635.1]
  MMC2321_04922 [CAL1521131.1]
  MMC2321_02961 [CAL1519214.1]
  MMC2321_02964 [CAL1519217.1]
  MMC2321_01820 [CAL1518080.1]
  MMC2321_03944 (RfaQ) [CAL1520186.1]
PL8+CBM96
  MMC2321_03199 [CAL1519450.1]
PL15
  MMC2321_02444 [CAL1518700.1]
PL33
  MMC2321_02681 [CAL1518936.1]
  MMC2321_00424 [CAL1516701.1]
  MMC2321_03202 [CAL1519453.1]
  MMC2321_02503 [CAL1518758.1]
PL35
  MMC2321_02682 [CAL1518937.1]
PL38
  MMC2321_02683 [CAL1518938.1]
  MMC2321_04181 [CAL1520416.1]
  MMC2321_02502 [CAL1518757.1]
CE4
  MMC2321_03810 [CAL1520055.1]
  MMC2321_05358 [CAL1521563.1]
CE9
  MMC2321_00505 (Naga_1) [CAL1516782.1]
  MMC2321_01432 (Naga_4) [CAL1517696.1]
  MMC2321_04619 (Naga_5) [CAL1520829.1]
  MMC2321_00924 (Naga_3) [CAL1517193.1]
CE11
  MMC2321_04358 (LpxC) [CAL1520570.1]
CE14
  MMC2321_02566 (Bshb1_3) [CAL1518821.1]
  MMC2321_01341 (Bshb1_1) [CAL1517605.1]
  MMC2321_01499 (Bshb1_2) [CAL1517763.1]
CE19
  MMC2321_00057 [CAL1516335.1]
CE20
  MMC2321_02786 [CAL1519041.1]
  MMC2321_03942 [CAL1520185.1]
  MMC2321_00458 [CAL1516735.1]
  MMC2321_00770 [CAL1517039.1]
CEnc
  MMC2321_03096 [CAL1519349.1]
CBM6
  MMC2321_03279 (fragment) [CAL1519530.1]
  MMC2321_01691 [CAL1517953.1]
  MMC2321_02347 [CAL1518603.1]
  MMC2321_03459 [CAL1519707.1]
CBM9
  MMC2321_00100 [CAL1516378.1]
CBM20+CBM20+GH77
  MMC2321_00801 [CAL1517070.1]
CBM48+GH13
  MMC2321_01353 (GlgB) [CAL1517617.1]
CBM51+GH27
  MMC2321_00497 [CAL1516774.1]
CBM102
  MMC2321_00442 [CAL1516719.1]
CBM103
  MMC2321_00441 [CAL1516718.1]
CBMnc+GHnc
  MMC2321_00079 [CAL1516357.1]
  MMC2321_04104 [CAL1520340.1]